A KEGG organism pathway
Organism: Paraurantiacibacter namhicola (Prokaryotes > Bacteria > Alphaproteobacteria > Paraurantiacibacter)
Derived from the reference map by orthology, which does not show that the pathway is active here.

## Reactions
* Palmitoyl-CoA => 3-Dehydrosphinganine. Palmitoyl-CoA + L-Serine <=> 3-Dehydrosphinganine + CoA + CO2 (R01281, EC 2.3.1.50). Catalysed by serine palmitoyltransferase: bioF (A6F65_00257).
* 3-Dehydrosphinganine => Oxidized ceramide. 3-Dehydrosphinganine + Acyl-CoA <=> Oxidized ceramide + CoA (R13552, EC 2.3.1.-). Catalysed by bacterial ceramide synthase: A6F65_02498.
* Oxidized ceramide <=> Dihydroceramide (R13564, EC 1.-.-.-). Catalysed by ceramide reductase: A6F65_02247.

The pathway described above: Sphingolipid metabolism - Paraurantiacibacter namhicola
KEGG pathway anh00600
Class: Metabolism > Lipid metabolism
